Organism: Chiloscyllium punctatum. Proteins placed by automatic annotation (unreviewed entries).

Sub-pathway: acetoacetate and fumarate from L-phenylalanine
Step 2 of 6: tyrosine transaminase (EC 2.6.1.5); aromatic-amino-acid transaminase (EC 2.6.1.57). Genes: chiPu_0019019 (A0A401RQG8)
  L-tyrosine + 2-oxoglutarate = 3-(4-hydroxyphenyl)pyruvate + L-glutamate [RHEA:15093]
Step 4 of 6: homogentisate 1,2-dioxygenase (EC 1.13.11.5). Genes: chiPu_0002839 (A0A401S235)
  homogentisate + O2 = 4-maleylacetoacetate + H(+) [RHEA:15449]
Step 5 of 6: maleylacetoacetate isomerase (EC 5.2.1.2); glutathione transferase (EC 2.5.1.18). Genes: chiPu_0016884 (A0A401T6V9)
  4-maleylacetoacetate = 4-fumarylacetoacetate [RHEA:14817]
  RX + glutathione = an S-substituted glutathione + a halide anion + H(+) [RHEA:16437]
Step 6 of 6: fumarylacetoacetase (EC 3.7.1.2). Genes: chiPu_0018299 (A0A401RMA4), chiPu_0031821 (A0A401TYP0)
  4-fumarylacetoacetate + H2O = acetoacetate + fumarate + H(+) [RHEA:10244]

Not placed at a step:
Other members. Genes: chiPu_0019367 (A0A401RRN8)

Pathway: L-phenylalanine degradation (amino-acid degradation) in Chiloscyllium punctatum.
